Tricarboxylic acid cycle in Stenotrophomonas koreensis

Class: Carbohydrate metabolism. Proteins placed by automatic annotation (unreviewed entries).

Sub-pathway: isocitrate from oxaloacetate
Step 1 of 2: citrate synthase (unknown stereospecificity) (EC 2.3.3.16); citrate (Si)-synthase (EC 2.3.3.1). Genes: gltA (ABB25_11325, A0A0R0BEN1)
  oxaloacetate + acetyl-CoA + H2O = citrate + CoA + H(+) [RHEA:16845]
Step 1 of 2: citrate synthase (unknown stereospecificity) (EC 2.3.3.16); citrate (Si)-synthase (EC 2.3.3.1); 2-methylcitrate synthase (EC 2.3.3.5). Genes: ABB25_13095 (A0A0R0BCG3)
  oxaloacetate + acetyl-CoA + H2O = citrate + CoA + H(+) [RHEA:16845]
  propanoyl-CoA + oxaloacetate + H2O = (2S,3S)-2-methylcitrate + CoA + H(+) [RHEA:23780]
Step 2 of 2: aconitate hydratase (EC 4.2.1.3). Genes: acnA (ABB25_04805, A0A0R0C0G5)
  citrate = D-threo-isocitrate [RHEA:10336]
Step 2 of 2: aconitate hydratase (EC 4.2.1.3); 2-methylisocitrate dehydratase (EC 4.2.1.99). Genes: ABB25_04820 (A0A0R0BRR3)
  citrate = D-threo-isocitrate [RHEA:10336]
  (2S,3R)-3-hydroxybutane-1,2,3-tricarboxylate = 2-methyl-cis-aconitate + H2O [RHEA:17941]

Sub-pathway: succinate from succinyl-CoA (ligase route)
Step 1 of 1: succinate--CoA ligase (ADP-forming) (EC 6.2.1.5); succinate--CoA ligase (GDP-forming) (EC 6.2.1.4). Genes: sucC (ABB25_00640, A0A0R0C3X3), sucD (ABB25_00645, A0A0R0C6Q9)
  succinate + ATP + CoA = succinyl-CoA + ADP + phosphate [RHEA:17661]
  GTP + succinate + CoA = succinyl-CoA + GDP + phosphate [RHEA:22120]

Sub-pathway: fumarate from succinate (eukaryal route)
Step 1 of 1: succinate dehydrogenase (EC 1.3.5.1). Genes: ABB25_07750 (A0A0R0BMA8)
  a quinone + succinate = fumarate + a quinol [RHEA:40523]

Sub-pathway: (S)-malate from fumarate
Step 1 of 1: fumarate hydratase (EC 4.2.1.2). Genes: aspA (ABB25_08900, A0A0R0BX13)
  (S)-malate = fumarate + H2O [RHEA:12460]

Not placed at a step:
Other members. Genes: ABB25_07745 (A0A0R0BVS6)
